Organism: Pisum sativum
Source: MapMan bin assignment (PLAZA 5.0)

Genes assigned to this bin (1):
- Psat3g124000

MapMan bin: RNA processing > organelle machinery > RNA modification > C-to-U RNA editing > PPR-type RNA editing factor activities > RNA editing factor (PPME)
Identifier: 16.11.3.3.4.58
Parent bin: RNA processing > organelle machinery > RNA modification > C-to-U RNA editing > PPR-type RNA editing factor activities
